Organism: Zea mays M37W
Source: MaizeGDB_E2P2_M37W E2P2 pathway table (computationally predicted pathway/genome database)

Reaction steps:
1. an acyl-CoA + sn-glycerol 3-phosphate => a 2-lysophosphatidate + coenzyme A (EC 2.3.1.15)
   enzyme: glycerol-3-phosphate 1-O-acyltransferase, encoded by Zm00032ab005700, Zm00032ab025540, Zm00032ab050410, Zm00032ab058540, Zm00032ab065880, Zm00032ab119020, Zm00032ab131000, Zm00032ab140890, Zm00032ab151470, Zm00032ab163770, Zm00032ab178470, Zm00032ab232400, Zm00032ab302280, Zm00032ab338250, Zm00032ab363600, Zm00032ab367260, Zm00032ab375100, Zm00032ab413210
2. an acyl-CoA + a 2-lysophosphatidate => a phosphatidate + coenzyme A (EC 2.3.1.51)
   enzyme: 1-acylglycerol-3-phosphate O-acyltransferase, encoded by Zm00032ab106310, Zm00032ab118290, Zm00032ab155320, Zm00032ab171020, Zm00032ab228330, Zm00032ab304720
3. H2O + a phosphatidate => phosphate + a 1,2-diacyl-sn-glycerol (EC 3.1.3.4)
   enzyme: phosphatidate phosphatase, encoded by Zm00032ab013850, Zm00032ab044740, Zm00032ab063750, Zm00032ab101160, Zm00032ab162000, Zm00032ab171660, Zm00032ab192910, Zm00032ab194670, Zm00032ab194760, Zm00032ab219890, Zm00032ab260520, Zm00032ab302560, Zm00032ab307720, Zm00032ab323290, Zm00032ab350780, Zm00032ab376980
   follows step 4
4. CTP + a 1,2-diacyl-sn-glycerol => CDP + a phosphatidate + H+ (EC 2.7.1.174)
   no enzyme is linked to this step in the database
5. 2 1,2-diacyl-sn-glycerol <=> a triacyl-sn-glycerol + a 2-acylglycerol (EC 2.3.1)
   no enzyme is linked to this step in the database
   follows step 3
6. a phosphatidylcholine + a 1,2-diacyl-sn-glycerol => a triacyl-sn-glycerol + a 2-lysophosphatidylcholine (EC 2.3.1.158)
   enzyme: phospholipid:diacylglycerol acyltransferase, encoded by Zm00032ab054420, Zm00032ab090830, Zm00032ab095290, Zm00032ab103490, Zm00032ab267650, Zm00032ab328990, Zm00032ab346650, Zm00032ab460830
   follows step 3
7. a 1,2-diacyl-sn-glycerol + an acyl-CoA => a triacyl-sn-glycerol + coenzyme A (EC 2.3.1.20)
   enzyme: diacylglycerol O-acyltransferase, encoded by Zm00032ab054420, Zm00032ab112080, Zm00032ab135490, Zm00032ab161130, Zm00032ab171970, Zm00032ab195370, Zm00032ab289280, Zm00032ab296160, Zm00032ab308220, Zm00032ab313600, Zm00032ab346650, Zm00032ab398190, Zm00032ab436300, Zm00032ab436360
   follows step 3

Genes (60): Zm00032ab005700, Zm00032ab025540, Zm00032ab050410, Zm00032ab058540, Zm00032ab065880, Zm00032ab119020, Zm00032ab131000, Zm00032ab140890, Zm00032ab151470, Zm00032ab163770, Zm00032ab178470, Zm00032ab232400, Zm00032ab302280, Zm00032ab338250, Zm00032ab363600, Zm00032ab367260, Zm00032ab375100, Zm00032ab413210, Zm00032ab106310, Zm00032ab118290, Zm00032ab155320, Zm00032ab171020, Zm00032ab228330, Zm00032ab304720, Zm00032ab013850, Zm00032ab044740, Zm00032ab063750, Zm00032ab101160, Zm00032ab162000, Zm00032ab171660, Zm00032ab192910, Zm00032ab194670, Zm00032ab194760, Zm00032ab219890, Zm00032ab260520, Zm00032ab302560, Zm00032ab307720, Zm00032ab323290, Zm00032ab350780, Zm00032ab376980, Zm00032ab054420, Zm00032ab090830, Zm00032ab095290, Zm00032ab103490, Zm00032ab267650, Zm00032ab328990, Zm00032ab346650, Zm00032ab460830, Zm00032ab112080, Zm00032ab135490, Zm00032ab161130, Zm00032ab171970, Zm00032ab195370, Zm00032ab289280, Zm00032ab296160, Zm00032ab308220, Zm00032ab313600, Zm00032ab398190, Zm00032ab436300, Zm00032ab436360

The pathway described above is: diacylglycerol and triacylglycerol biosynthesis

Identifier: TRIGLSYN-PWY
Synonyms: triglyceride biosynthesis; Kennedy pathway; TAG biosynthesis
Pathway class: Fatty Acid and Lipid Biosynthesis
Linked pathways: a triacyl-sn-glycerol -> triacylglycerol degradation
Evidence in the reference record: experimental
References: PMID 22910056, 16135509, 2542283, 19150427

Summary (from the reference record of this pathway):
Triacylglycerol (TAG) is the major lipid reserve in plants and animals. The assembly of TAG occurs in the endoplasmic reticulum (ER). Four consecutive reactions are catalyzed by ER membrane bound enzymes. The two intermediates, phosphatidate and 1,2-diacylglycerol, are also substrates for the synthesis of membrane lipids glycosylglycerides and phosphoglycerides. Thus, the last step in the pathway, catalyzed by diacylglycerol acyltransferase, is the only dedicated step in triacylglycerol synthesis. The traditional Kennedy pathway does not include the reaction (EC 2.3.1.158, phospholipid:diacylglycerol acyltransferase, PDAT) where phospholipid is utilized as the acyl donor in TAG formation. The role of the PDAT route in TAG biosynthesis was clearly shown in yeast[PMID 10829075]. PDAT activity in plants was demonstrated in a few oil seed plants including caster bean[PMID 10829075]. The caster bean seeds have a high content of ricinoleat in the seed oil. Ricinoleat and other unusual fatty acids are modified from acyl groups linked to phospholipids, and transferred to TAG afterwards. PDAT was proposed playing an important role in the last step. However, the contribution of PDAT to TAG biosynthesis in other plants is not clear. Overexpressing or knockout of the Arabidopsis PDAT had no effect on TAG biosynthesis[PMID 15247387, 15907694]. The constitution of different species of saturated and unsaturated fatty acids at the sn-1, sn-2, and sn-3 positions of the glycerol backbone varies among different plants, and is determined by substrate specificities of the three acyltransferases involved in this pathway. The composition of distinct fatty acids in TAG determines the quality and property of lipids of different plants, and also contributes to cold temperature sensitivity of different plants.
